Organism: Mus musculus (translated from human by orthology)
Evidence: text mining, prediction, high-throughput screens or automatic expansion of pathway diagrams; not curated as such by hand

Text-mined or predicted regulation:
- E2f1 (Transcription factor E2F1) regulates transcription of [this gene product] [ARACNe-GTEx, PAZAR, DoRothEA confidence D; PMID 21310950]
- Ets1 (Protein C-ets-1) regulates transcription of [this gene product] [PAZAR, DoRothEA confidence D; PMID 20019798]
- Transcription factors without a cited paper, each regulates transcription of [this gene product]: Cebpa, Ctcf, Egr1, Esr1, Gata3, Hnf4a [PAZAR, DoRothEA confidence D]; Chd2, Tal1, Tbp, Zbtb33 [ENCODE-distal]; Ep300 [ENCODE-distal, ENCODE-proximal]; Nfya, Tgif2 [ReMap, DoRothEA confidence D]

Target: Aldh4a1
Identifier: Q8CHT0
Protein name: Delta-1-pyrroline-5-carboxylate dehydrogenase, mitochondrial